A KEGG organism pathway
Organism: Myotis lucifugus (little brown bat) (Eukaryotes > Animals > Mammals > Chiroptera)
Derived from the reference map by orthology, which does not show that the pathway is active here.

[Reaction sequence 1]
(1) L-Glutamate => gamma-L-Glutamyl-L-cysteine. ATP + L-Glutamate + L-Cysteine <=> ADP + Orthophosphate + gamma-L-Glutamyl-L-cysteine (R00894, EC 6.3.2.2). Catalysed by glutamate---cysteine ligase catalytic subunit: GCLC (102433066); glutamate---cysteine ligase regulatory subunit: GCLM (102435758).
(2) gamma-L-Glutamyl-L-cysteine => Glutathione. ATP + gamma-L-Glutamyl-L-cysteine + Glycine <=> ADP + Orthophosphate + Glutathione (R00497, EC 6.3.2.3). Catalysed by glutathione synthase: GSS (102433875).

[Further reactions]
gamma-L-Glutamyl-L-cysteine => L-Cysteine + 5-Oxoproline. gamma-L-Glutamyl-L-cysteine <=> 5-Oxoproline + L-Cysteine (R02743, EC 4.3.2.9). Catalysed by gamma-glutamylcyclotransferase: GGCT (102436341).
5-Oxoproline => L-Glutamate. ATP + 5-Oxoproline + 2 H2O <=> ADP + Orthophosphate + L-Glutamate (R00251, EC 3.5.2.9). Catalysed by 5-oxoprolinase (ATP-hydrolysing): OPLAH (102419090).
NADPH + Glutathione disulfide => NADP+ + Glutathione. 2 Glutathione + NADP+ <=> Glutathione disulfide + NADPH + H+ (R00115, EC 1.8.1.7). Catalysed by glutathione reductase (NADPH): GSR (102432504).
Glutathione => Glutathione disulfide. Hydrogen peroxide + 2 Glutathione <=> Glutathione disulfide + 2 H2O (R00274, EC 1.11.1.9). Catalysed by glutathione peroxidase: GPX2 (102420665), GPX1 (102422558), GPX7 (102431449), GPX3 (102428161), GPX5 (102433640).
Glutathione => Cys-Gly + L-Glutamate. Glutathione + H2O <=> Cys-Gly + L-Glutamate (R00494, EC 3.4.19.13). Catalysed by gamma-glutamyltranspeptidase / glutathione hydrolase: GGT7 (102432942).
Cys-Gly => Glycine + L-Cysteine. Cys-Gly + H2O <=> L-Cysteine + Glycine (R00899, EC 3.4.11.1, 3.4.11.2). Catalysed by aminopeptidase N: ANPEP (102436138); cytosol aminopeptidase: LAP3 (102426304), 102426901.
Glutathione + L-Amino acid => (5-L-Glutamyl)-L-amino acid + Cys-Gly. Glutathione + L-Amino acid <=> Cys-Gly + (5-L-Glutamyl)-L-amino acid (R01262, EC 2.3.2.2). Catalysed by gamma-glutamyltranspeptidase / glutathione hydrolase: GGT7.
(5-L-Glutamyl)-L-amino acid <=> 5-Oxoproline + L-Amino acid (R03749, EC 4.3.2.9). Catalysed by gamma-glutamylcyclotransferase: GGCT.
Glutathione => Glutathione disulfide. Insulin + 2 Glutathione <=> Reduced insulin + Glutathione disulfide (R02824, EC 1.8.4.2). Catalysed by protein-disulfide reductase (glutathione): TXNDC12 (102428871).
Glutathione => Glutathione disulfide. Lipid hydroperoxide + 2 Glutathione <=> Lipid + Glutathione disulfide + 2 H2O (R03167, EC 1.11.1.12). Catalysed by phospholipid-hydroperoxide glutathione peroxidase: 106697200, GPX4 (102424448).
RX + Glutathione => R-S-Glutathione. RX + Glutathione <=> Halide + R-S-Glutathione (R03522, EC 2.5.1.18). Catalysed by glutathione S-transferase: MGST2 (102421114), 102430427, 102431070, 102432189, 102432511, 102432817, 102431879, 102424733, 102441519, 106695855, MGST1 (102441472), 102430748, 102438019, GSTO1 (102424420), MGST3 (102427201), GSTM3 (102429409), 102430222; prostaglandin-H2 D-isomerase / glutathione transferase: HPGDS (102425719); glutathione S-transferase kappa 1: GSTK1 (102429821); glutathione S-transferase P: GSTP1 (102426861); glutathione transferase: LANCL1 (102442294).
R-S-Glutathione => R-S-Cysteinylglycine + L-Glutamate. R-S-Glutathione + H2O <=> R-S-Cysteinylglycine + L-Glutamate (R03916, EC 2.3.2.2). Catalysed by gamma-glutamyltranspeptidase / glutathione hydrolase: GGT7.
R-S-Cysteinylglycine => S-Substituted L-cysteine + Glycine. R-S-Cysteinylglycine + H2O <=> S-Substituted L-cysteine + Glycine (R04951, EC 3.4.11.1, 3.4.11.2). Catalysed by aminopeptidase N: ANPEP; cytosol aminopeptidase: LAP3, 102426901.
S-Substituted L-cysteine + Acetyl-CoA => S-Substituted N-acetyl-L-cysteine. Acetyl-CoA + S-Substituted L-cysteine <=> CoA + S-Substituted N-acetyl-L-cysteine (R04950, EC 2.3.1.80). Catalysed by N-acetyltransferase 8: 102426829, 102421789.
Glutathione => Glutathione disulfide. Protein dithiol + Glutathione disulfide <=> Protein disulfide + 2 Glutathione (R03915, EC 1.8.4.2). Catalysed by protein-disulfide reductase (glutathione): TXNDC12.
Glutathione <=> Cys-Gly + 5-Oxoproline (R11861, EC 4.3.2.7). Catalysed by glutathione-specific gamma-glutamylcyclotransferase: CHAC2 (102423537), CHAC1 (102438728).
Glutathione => Glutathione disulfide. 2 Glutathione + ROOH <=> Glutathione disulfide + H2O + ROH (R12578, EC 1.11.1.27). Catalysed by peroxiredoxin 6: PRDX6 (102440800).
Spermidine => Spermine. S-Adenosylmethioninamine + Spermidine <=> 5'-Methylthioadenosine + Spermine (R02869, EC 2.5.1.22). Catalysed by spermine synthase: SMS (102430076).
Tryparedoxin => Tryparedoxin disulfide. 2'-Deoxyribonucleoside diphosphate + Tryparedoxin disulfide + H2O <=> Ribonucleoside diphosphate + Tryparedoxin (R08363, EC 1.17.4.1). Catalysed by ribonucleoside-diphosphate reductase subunit M1: RRM1 (102423105); ribonucleoside-diphosphate reductase subunit M2: RRM2B (102418042), RRM2 (102426860).
Trypanothione => Trypanothione disulfide. 2'-Deoxyribonucleoside diphosphate + Trypanothione disulfide + H2O <=> Ribonucleoside diphosphate + Trypanothione (R08364, EC 1.17.4.1). Catalysed by ribonucleoside-diphosphate reductase subunit M1: RRM1; ribonucleoside-diphosphate reductase subunit M2: RRM2B, RRM2.
NADP+ => NADPH. Isocitrate + NADP+ <=> 2-Oxoglutarate + CO2 + NADPH + H+ (R00267, EC 1.1.1.42). Catalysed by isocitrate dehydrogenase: IDH1 (102432786), IDH2 (102421663).
NADP+ => NADPH. 6-Phospho-D-gluconate + NADP+ <=> D-Ribulose 5-phosphate + CO2 + NADPH + H+ (R01528, EC 1.1.1.44). Catalysed by 6-phosphogluconate dehydrogenase: PGD (102428134).
NADP+ => NADPH. beta-D-Glucose 6-phosphate + NADP+ <=> D-Glucono-1,5-lactone 6-phosphate + NADPH + H+ (R02736, EC 1.1.1.363, 1.1.1.49). Catalysed by glucose-6-phosphate 1-dehydrogenase: G6PD (102437266).
L-Ornithine => Putrescine. L-Ornithine <=> Putrescine + CO2 (R00670, EC 4.1.1.17). Catalysed by ornithine decarboxylase: 102435504, 102439533, 102437070, ODC1 (102427481), 111823269, 102438571, 102438869.
Putrescine => Spermidine. S-Adenosylmethioninamine + Putrescine <=> 5'-Methylthioadenosine + Spermidine (R01920, EC 2.5.1.16). Catalysed by spermidine synthase: SRM (102433829).
Cadaverine => Aminopropylcadaverine. S-Adenosylmethioninamine + Cadaverine <=> 5'-Methylthioadenosine + Aminopropylcadaverine (R08359, EC 2.5.1.16). Catalysed by spermidine synthase: SRM.

[Compounds on the reference map, across all species]
NADPH; NADP+; Acetyl-CoA; L-Glutamate; Glycine; Glutathione; Ascorbate; L-Ornithine; L-Cysteine; Glutathione disulfide; Putrescine; L-Amino acid; Spermidine; gamma-L-Glutamyl-L-cysteine; Spermine; RX; Cys-Gly; Cadaverine; 5-Oxoproline; Trypanothione; R-S-Glutathione; Trypanothione disulfide; Bis-gamma-glutamylcystine; (5-L-Glutamyl)-L-amino acid; Dehydroascorbate; S-Substituted L-cysteine; S-Substituted N-acetyl-L-cysteine; R-S-Cysteinylglycine; Glutathionylspermidine; Glutathionylspermine; Bis(glutathionyl)spermine; Bis(glutathionyl)spermine disulfide; Aminopropylcadaverine; Glutathionylaminopropylcadaverine; Homotrypanothione; Homotrypanothione disulfide; Tryparedoxin; Tryparedoxin disulfide

The pathway described above: Glutathione metabolism - Myotis lucifugus (little brown bat)
KEGG pathway mlf00480
Class: Metabolism > Metabolism of other amino acids

[Modules complete in this genome]
Glutathione biosynthesis, glutamate => glutathione (M00118)

[Related pathways]
Arginine biosynthesis; Alanine, aspartate and glutamate metabolism; Cysteine and methionine metabolism; Taurine and hypotaurine metabolism
